A KEGG organism pathway
Organism: Bacillus sonorensis (Prokaryotes > Bacteria > Bacilli > Bacillus)
The steps and any description are KEGG's general ones. This genome's genes are matched to them by orthology.

## Reaction sequence 1
Step 1: D-Ribulose 5-phosphate + Formaldehyde <=> D-arabino-Hex-3-ulose 6-phosphate (R05338, EC 4.1.2.43). Catalysed by 3-hexulose-6-phosphate synthase: hxlA (S101395_01722).
Step 2: D-arabino-Hex-3-ulose 6-phosphate <=> D-Fructose 6-phosphate (R05339, EC 5.3.1.27). Catalysed by 6-phospho-3-hexuloisomerase: hxlB (S101395_01723).
Step 3: D-Fructose 6-phosphate => D-Fructose 1,6-bisphosphate. ATP + D-Fructose 6-phosphate <=> ADP + D-Fructose 1,6-bisphosphate (R00756, EC 2.7.1.11). Catalysed by 6-phosphofructokinase 1: pfkA (S101395_01431).
Step 4: D-Fructose 1,6-bisphosphate <=> D-Glyceraldehyde 3-phosphate. D-Fructose 1,6-bisphosphate <=> Glycerone phosphate + D-Glyceraldehyde 3-phosphate (R01068, EC 4.1.2.13). Catalysed by fructose-bisphosphate aldolase, class II: fbaA (S101395_00429).

## Reaction sequence 2
Step 1: 3-Phospho-D-glycerate => 3-Phosphonooxypyruvate. 3-Phospho-D-glycerate + NAD+ <=> 3-Phosphonooxypyruvate + NADH + H+ (R01513, EC 1.1.1.95). Catalysed by D-3-phosphoglycerate dehydrogenase / 2-oxoglutarate reductase: S101395_02161.
Step 2: 3-Phosphonooxypyruvate => O-Phospho-L-serine. O-Phospho-L-serine + 2-Oxoglutarate <=> 3-Phosphonooxypyruvate + L-Glutamate (R04173, EC 2.6.1.52). Catalysed by phosphoserine aminotransferase: serC (S101395_03751).
Step 3: O-Phospho-L-serine => L-Serine. O-Phospho-L-serine + H2O <=> L-Serine + Orthophosphate (R00582, EC 3.1.3.3). Catalysed by phosphoserine phosphatase: S101395_01455.

## Further reactions
Glycine => L-Serine. 5,10-Methylenetetrahydrofolate + Glycine + H2O <=> Tetrahydrofolate + L-Serine (R00945, EC 2.1.2.1). Catalysed by glycine hydroxymethyltransferase: glyA (S101395_00455).
2-Phospho-D-glycerate <=> Phosphoenolpyruvate. 2-Phospho-D-glycerate <=> Phosphoenolpyruvate + H2O (R00658, EC 4.2.1.11). Catalysed by enolase 1/2/3: S101395_00742.
Oxaloacetate => (S)-Malate. (S)-Malate + NAD+ <=> Oxaloacetate + NADH + H+ (R00342, EC 1.1.1.37). Catalysed by malate dehydrogenase: S101395_01438.
Acetate <=> Acetyl phosphate. ATP + Acetate <=> ADP + Acetyl phosphate (R00315, EC 2.7.2.1). Catalysed by acetate kinase: ackA (S101395_01413).
Acetyl phosphate <=> Acetyl-CoA. Acetyl-CoA + Orthophosphate <=> CoA + Acetyl phosphate (R00230, EC 2.3.1.8). Catalysed by phosphate acetyltransferase: S101395_00388.
Acetate <=> Acetyl-CoA. ATP + Acetate + CoA <=> AMP + Diphosphate + Acetyl-CoA (R00235, EC 6.2.1.1). Catalysed by acetyl-CoA synthetase: acsS (S101395_01391), S101395_01404, S101395_02497.
Phosphoenolpyruvate => (2R)-O-Phospho-3-sulfolactate. (2R)-O-Phospho-3-sulfolactate <=> Sulfite + Phosphoenolpyruvate (R07476, EC 4.4.1.19). Catalysed by phosphosulfolactate synthase: comA (S101395_02481).
(2R)-3-Sulfolactate => 3-Sulfopyruvate. (2R)-3-Sulfolactate + NAD+ <=> 3-Sulfopyruvate + NADH + H+ (R07136, EC 1.1.1.37). Catalysed by malate dehydrogenase: S101395_01438.
D-Fructose 1,6-bisphosphate => D-Fructose 6-phosphate. D-Fructose 1,6-bisphosphate + H2O <=> D-Fructose 6-phosphate + Orthophosphate (R00762, EC 3.1.3.11). Catalysed by fructose-1,6-bisphosphatase II: glpX (S101395_00432).
L-Serine => 5,10-Methylenetetrahydromethanopterin. L-Serine + 5,6,7,8-Tetrahydromethanopterin <=> 5,10-Methylenetetrahydromethanopterin + Glycine + H2O (R09099, EC 2.1.2.1). Catalysed by glycine hydroxymethyltransferase: glyA.
2-Phospho-D-glycerate <=> 3-Phospho-D-glycerate (R01518, EC 5.4.2.12). Catalysed by 2,3-bisphosphoglycerate-independent phosphoglycerate mutase: gpmI (S101395_00741).
Formate => CO2. Formate + NAD+ <=> H+ + CO2 + NADH (R00519, EC 1.17.1.9). Catalysed by formate dehydrogenase major subunit: fdoG (S101395_01766).
S-(Hydroxymethyl)glutathione => S-Formylglutathione. S-(Hydroxymethyl)glutathione + NAD+ <=> S-Formylglutathione + NADH + H+ (R06983, EC 1.1.1.284). Catalysed by S-(hydroxymethyl)glutathione dehydrogenase / alcohol dehydrogenase: frmA (S101395_00568).

The pathway described above: Methane metabolism - Bacillus sonorensis
KEGG pathway bson00680
Class: Metabolism > Energy metabolism

## Modules complete in this genome
Serine biosynthesis, glycerate-3P => serine (M00020)
Formaldehyde assimilation, ribulose monophosphate pathway (M00345)
